DNA strand Elongation

Organism: Galdieria sulphuraria
Source: Plant Reactome R-GSU-9675823; GO: DNA strand elongation involved in DNA replication (GO:0006271)

Inferred computationally, by protein orthology, from the curated rice pathway; names of forms and residue numbers follow that pathway's proteins.

Part of: Synthesis of DNA
Sub-pathways:
- Lagging strand synthesis
- Leading strand synthesis

Participating genes (sub-pathways included) (11): Gasu_03420, Gasu_09300, Gasu_13810, Gasu_15980, Gasu_18510, Gasu_18650, Gasu_26090, Gasu_35620, Gasu_40950, Gasu_47840, Gasu_59480